A KEGG organism pathway
Organism: Methylophaga marina (Prokaryotes > Bacteria > other Gammaproteobacteria > Methylophaga)
Projected from a reference pathway through KEGG orthologs, so not all of it need apply to this organism.

[Genes]
GCM100_21280: hypothetical protein [K12340]
GCM100_01300: hypothetical protein [K02453]
pilC_1 (GCM100_01370): type II secretion system protein F [K02455]
oxpG (GCM100_01280): type II secretion system pseudopilin OxpG [K02456]
pulG (GCM100_01290): type II secretion system pseudopilin PulG [K02456]
GCM100_01390: type II secretion system protein GspG [K02456]
pulE (GCM100_01360): type II secretion system ATPase PulE [K02454; EC 7.4.2.8]
secD (GCM100_10510): protein translocase subunit SecD [K03072]
secF (GCM100_10500): protein-export membrane protein SecF [K03074]
secE (GCM100_10330): protein translocase subunit SecE [K03073]
secG (GCM100_23400): protein-export membrane protein SecG [K03075]
secY (GCM100_09980): protein translocase subunit SecY [K03076]
yajC (GCM100_10520): preprotein translocase subunit YajC [K03210]
yidC (GCM100_17160): membrane protein insertase YidC [K03217]
secA (GCM100_09170): protein translocase subunit SecA [K03070; EC 7.4.2.8]
ftsY (GCM100_06980): signal recognition particle receptor FtsY [K03110]
secB (GCM100_14420): protein-export protein SecB [K03071]
ffh (GCM100_08810): signal recognition particle protein [K03106; EC 3.6.5.4]
tatA (GCM100_14810): Sec-independent protein translocase protein TatA [K03116]
GCM100_19900: hypothetical protein [K03116]
GCM100_14820: hypothetical protein [K03117]
GCM100_19910: hypothetical protein [K03117]
tatC_1 (GCM100_14830): Sec-independent protein translocase protein TatC [K03118]
tatC_2 (GCM100_19920): Sec-independent protein translocase protein TatC [K03118]

The pathway described above: Bacterial secretion system - Methylophaga marina
KEGG pathway mmaf03070
Class: Environmental Information Processing > Membrane transport
